# Epha3
Organism: Mus musculus (translated from human by orthology)
Identifier: P29319
Protein name: Ephrin type-A receptor 3

Regulation collected from pathway and interaction resources:
Phosphorylation at Tyr596 by Epha3 [HPRD, KEA, PhosphoSite, SIGNOR, phosphoELM; PMID 11870224, 8622983]; Epha3 [PhosphoSite]
Phosphorylation at Tyr602 by Epha3 [HPRD, KEA, PhosphoSite, SIGNOR, phosphoELM; PMID 11870224]; Epha3 [PhosphoSite]
Dephosphorylation at Tyr779 by Ptpn1 [SIGNOR; PMID 21135139]
Phosphorylation at Tyr779 by Epha3 [HPRD, KEA, PhosphoSite, SIGNOR, phosphoELM; PMID 11870224, 17192257]; Ptpn1 [SIGNOR; PMID 21135139]; Epha3 [PhosphoSite, SIGNOR; PMID 11870224]